Organism: Mycolicibacterium grossiae. Proteins placed by automatic annotation (unreviewed entries).

Sub-pathway: menaquinol from 1,4-dihydroxy-2-naphthoate
Step 1 of 2: 1,4-dihydroxy-2-naphthoate polyprenyltransferase (EC 2.5.1.74). Genes: menA (BEL07_25245, A0A1E8PZD8)
  an all-trans-polyprenyl diphosphate + 1,4-dihydroxy-2-naphthoate + H(+) = a 2-demethylmenaquinol + CO2 + diphosphate [RHEA:26478]
Step 2 of 2: demethylmenaquinone methyltransferase (EC 2.1.1.163). Genes: menG (BEL07_13345, A0A1E8Q5G1)
  a 2-demethylmenaquinol + S-adenosyl-L-methionine = a menaquinol + S-adenosyl-L-homocysteine + H(+) [RHEA:42640]

Not placed at a step:
Member: o-succinylbenzoate synthase (EC 4.2.1.113). Genes: menC (BEL07_13300, A0A1E8Q4V0)
  (1R,6R)-6-hydroxy-2-succinyl-cyclohexa-2,4-diene-1-carboxylate = 2-succinylbenzoate + H2O [RHEA:10196]
Member: 2-succinyl-5-enolpyruvyl-6-hydroxy-3-cyclohexene-1-carboxylic-acid synthase (EC 2.2.1.9). Genes: menD (BEL07_13315, A0A1E8Q5X5)
  isochorismate + 2-oxoglutarate + H(+) = 5-enolpyruvoyl-6-hydroxy-2-succinyl-cyclohex-3-ene-1-carboxylate + CO2 [RHEA:25593]
Member: 1,4-dihydroxy-2-naphthoyl-CoA synthase (EC 4.1.3.36). Genes: menB (BEL07_13240, A0A1E8Q5W9)
  2-succinylbenzoyl-CoA + H(+) = 1,4-dihydroxy-2-naphthoyl-CoA + H2O [RHEA:26562]

Pathway: menaquinone biosynthesis (quinol/quinone metabolism) in Mycolicibacterium grossiae.
